Folate biosynthesis in Dichelobacter nodosus VCS1703A

Genome GCF_000015345.1 (Gammaproteobacteria); 8 of 9 orthologous groups present.

- FolE2, GTP cyclohydrolase II (COG1469; EC 3.5.4.16): DNO_RS06150 (WP_012031543.1, 262 aa)
  GTP + H2O = 7,8-dihydroneopterin 3'-triphosphate + formate + H(+)
- NIF3, GTP cyclohydrolase II (COG0327; EC 3.5.4.16): DNO_RS04200 (WP_012031173.1, 247 aa)
  GTP + H2O = 7,8-dihydroneopterin 3'-triphosphate + formate + H(+)
- PhoA, Alkaline phosphatase (COG1785; EC 3.1.3.1): DNO_RS00495 (WP_228369813.1, 481 aa)
  a phosphate monoester + H2O = an alcohol + phosphate
- FolB, Dihydroneopterin aldolase (COG1539; EC 4.1.2.25): DNO_RS05300 (WP_012031383.1, 118 aa)
  7,8-dihydroneopterin = 6-hydroxymethyl-7,8-dihydropterin + glycolaldehyde
- FolK, 7,8-dihydro-6-hydroxymethylpterin-pyrophosphokinase (COG0801; EC 2.7.6.3): DNO_RS00555 (WP_011927868.1, 164 aa)
  6-hydroxymethyl-7,8-dihydropterin + ATP = (7,8-dihydropterin-6-yl)methyl diphosphate + AMP + H(+)
- FolP, Dihydropteroate synthase (COG0294; EC 2.5.1.15): DNO_RS06100 (WP_012031532.1, 283 aa)
  (7,8-dihydropterin-6-yl)methyl diphosphate + 4-aminobenzoate = 7,8-dihydropteroate + diphosphate
- FolC, Folylpolyglutamate synthase/Dihydrofolate synthase (COG0285; EC 6.3.2.12;EC 6.3.2.17): DNO_RS01960 (WP_012030745.1, 422 aa)
  7,8-dihydropteroate + L-glutamate + ATP = 7,8-dihydrofolate + ADP + phosphate + H(+); (6S)-5,6,7,8-tetrahydrofolyl-(gamma-L-Glu)(n) + L-glutamate + ATP = (6S)-5,6,7,8-tetrahydrofolyl-(gamma-L-Glu)(n+1) + ADP + phosphate + H(+)
- FolA, Dihydrofolate reductase (COG0262; EC 1.5.1.3): DNO_RS03880 (WP_012031113.1, 164 aa)
  (6S)-5,6,7,8-tetrahydrofolate + NADP(+) = 7,8-dihydrofolate + NADPH + H(+)
Not found in this genome: FolE (COG0302)
